Histidine metabolism in Alistipes putredinis DSM 17216
Subsystem of AGORA2 Alistipes putredinis DSM 17216, a genome-scale metabolic model of Alistipes putredinis DSM 17216, version 2.01. It holds 3 reactions and 3 genes.

1. Histidase (HISD), EC 4.3.1.3
   L-histidine → Ammonium + Urocanate  (cytosol)
   Genes: g.1522.peg.1857

2. Urocanase (URCN), EC 4.2.1.49
   H2O + Urocanate → 4-Imidazolone-5-propanoate  (cytosol)
   Genes: g.1522.peg.1214

3. Imidazolonepropionase (IZPN), EC 3.5.2.7
   4-Imidazolone-5-propanoate + H2O → N-Formimidoyl-L-glutamate + H+  (cytosol)
   Genes: g.1522.peg.1118

Genes: g.1522.peg.1857, g.1522.peg.1118, g.1522.peg.1214